Migut.N02994 targets
Mimulus guttatus, PlantRegMap

Method: promoter motif matches that lie in conserved elements or pass the FunTFBS conservation filter

Targets with a functional binding site (FunTFBS) (3):
Migut.G00445, Migut.A00459, Migut.M01490

Targets with a motif in a conserved element (33):
Migut.B00250, Migut.C01181, Migut.D01844, Migut.D02156, Migut.E00302, Migut.E01211, Migut.E01529, Migut.F00071, Migut.F01098, Migut.G00427, Migut.G00429, Migut.G00476, Migut.H00177, Migut.H00758, Migut.H01394, Migut.H01466, Migut.H02109, Migut.I00982, Migut.J01052, Migut.J01237, Migut.J01671, Migut.K00498, Migut.K00825, Migut.L00185, Migut.L00842,
Migut.L01205, Migut.L01625, Migut.L01785, Migut.L01877, Migut.M00859, Migut.M01767, Migut.N00683, Migut.N02272
